Peptidoglycan recycling in Legionella oakridgensis ATCC 33761 = DSM 21215

Class: Cell wall biogenesis. Proteins placed by automatic annotation (unreviewed entries).

Member: anhydro-N-acetylmuramic acid kinase (EC 2.7.1.170). Genes: anmK (Loa_01135, W0BDC3)
  1,6-anhydro-N-acetyl-beta-muramate + ATP + H2O = N-acetyl-D-muramate 6-phosphate + ADP + H(+) [RHEA:24952]
